Cell division > plastid division > spatial regulation > assembly factor *(ARC3)
Solanum tuberosum, MapMan bin assignment (Mercator4 v7, UniTato)

Identifier: 12.5.2.4
Parent bin: Cell division > plastid division > spatial regulation

Genes assigned to this bin (1):
- Soltu.DM.01G003270
